One subsystem of Gut microbiome atlas model msp_1177, a genome-scale metabolic model of unclassified Ruminococcaceae (metagenomic species pangenome msp_1177): 3 reactions.
The model file names no subsystems; reactions are grouped by the subsystem or pathway that their identifiers have in BiGG, VMH, KEGG or MetaCyc, so a group may be only a fragment of its pathway.

- L-Glutamate <-> D-Glutamate in the cytosol. L-Glutamate racemase (EC 5.1.1.3), no gene assigned.
- ATP + D-Glutamate + UDP-N-acetylmuramoyl-L-alanine -> ADP + Phosphate + H+ + UDP-N-acetylmuramoyl-L-alanyl-D-glutamate in the cytosol. UDP-N-acetylmuramoyl-L-alanine:D-glutamate ligase(ADP-forming) (EC 6.3.2.9), no gene assigned.
- ATP + L-Alanine + UDP-MurNAc -> ADP + Phosphate + H+ + UDP-N-acetylmuramoyl-L-alanine in the cytosol. UDP-N-acetylmuramate:L-alanine ligase (ADP-forming) (EC 6.3.2.8), no gene assigned.

Subsystem: D-Glutamine and D-glutamate metabolism